Nitrogen metabolism in Stachybotrys chlorohalonatus IBT 40285

Class: Energy metabolism. Proteins placed by automatic annotation (unreviewed entries).

Member: glutamate synthase (NADH) (EC 1.4.1.14). Genes: S40285_02620 (A0A084QXH0)
  2 L-glutamate + NAD(+) = L-glutamine + 2-oxoglutarate + NADH + H(+) [RHEA:13753]
